Aminoacyl-tRNA biosynthesis in Kluyveromyces marxianus
Subsystem of kma (Kluyveromyces_marxianus-GEM), a genome-scale metabolic model of Kluyveromyces marxianus. It holds 17 reactions and 26 genes.

reaction | equation | compartment | EC | gene rule | PMID
R03650: L-Cysteine:tRNA(Cys) ligase (AMP-forming) | ATP + L-cysteine + tRNA(Cys), cytoplasmic -> AMP + Cys-tRNA(Cys) + diphosphate | cytoplasm | 6.1.1.16 | KLMA_10137 | -
R03650_m: L-Cysteine:tRNA(Cys) ligase (AMP-forming) | ATP + L-cysteine + tRNA(Cys), mitochondrial -> AMP + Cys-tRNA(Cys) + diphosphate | mitochondrion | 6.1.1.16 | KLMA_10137 | -
R03655: L-Histidine:tRNA(His) ligase (AMP-forming) | ATP + L-histidine + tRNA(His), cytoplasmic -> AMP + diphosphate + His-tRNA(His) | cytoplasm | 6.1.1.21 | HARS_KLMA_70127 | -
R03655_m: L-Histidine:tRNA(His) ligase (AMP-forming) | ATP + L-histidine + tRNA(His), mitochondrial -> AMP + diphosphate + His-tRNA(His) | mitochondrion | 6.1.1.21 | HARS_KLMA_70127 | -
00338: R02918 C3 (ATP+L-Tyrosine+tRNA(Tyr)=>AMP+Diphosphate+L-Tyrosyl-tRNA(Tyr)+H+) | ATP + L-tyrosine + tRNA(Tyr), cytoplasmic -> AMP + diphosphate + H+ + Tyr-tRNA(Tyr) | cytoplasm | - | MSY1_KLMA_10797 or TYS1_KLMA_30211 | -
00256: R03038 C3 (ATP+L-Alanine+tRNA(Ala)=>AMP+Diphosphate+L-Alanyl-tRNA+H+) | ATP + L-alanine + tRNA(Ala), cytoplasmic -> Ala-tRNA(Ala) + AMP + diphosphate + H+ | cytoplasm | - | ALA1_KLMA_50104 | -
00592: R03648 C3 (ATP+L-Asparagine+tRNA(Asn)=>AMP+Diphosphate+L-Asparaginyl-tRNA(Asn)+H+) | ATP + L-asparagine + tRNA(Asn), cytoplasmic -> AMP + Asn-tRNA(Asn) + diphosphate + H+ | cytoplasm | - | DED81_KLMA_10434 or SLM5_KLMA_10564 | -
00630: R03652 C3 (ATP+L-Glutamine+tRNA(Gln)=>AMP+Diphosphate+Glutaminyl-tRNA+H+) | ATP + L-glutamine + tRNA(Gln), cytoplasmic -> AMP + diphosphate + Gln-tRNA(Gln) + H+ | cytoplasm | - | GLN4_KLMA_40191 | -
00621: R03654 C3 (ATP+Glycine+tRNA(Gly)=>AMP+Diphosphate+Glycyl-tRNA(Gly)+H+) | ATP + L-glycine + tRNA(Gly), cytoplasmic -> AMP + diphosphate + Gly-tRNA(Gly) + H+ | cytoplasm | - | GRS1_KLMA_80312 | -
00211: R03658 C3 (ATP+L-Lysine+tRNA(Lys)=>AMP+Diphosphate+L-Lysyl-tRNA) | ATP + L-lysine + tRNA(Lys), cytoplasmic -> AMP + diphosphate + Lys-tRNA(Lys) | cytoplasm | - | KRS1_KLMA_40122 or MSK1_KLMA_60527 | -
00693: R03659 C3 (ATP+L-Methionine+tRNA(Met)=>AMP+Diphosphate+L-Methionyl-tRNA+H+) | ATP + L-methionine + tRNA(Met), cytoplasmic -> AMP + diphosphate + H+ + Met-tRNA(Met) | cytoplasm | - | MES1_KLMA_10483 or MSM1_KLMA_30196 | -
00588: R03660 C3 (ATP+L-Phenylalanine+tRNA(Phe)=>AMP+Diphosphate+L-Phenylalanyl-tRNA(Phe)+H+) | ATP + L-phenylalanine + tRNA(Phe), cytoplasmic -> AMP + diphosphate + H+ + Phe-tRNA(Phe) | cytoplasm | - | FRS1_KLMA_20493 or FRS2_KLMA_60301 or pheS_KLMA_70339 | -
00695: R03661 C3 (ATP+L-Proline+tRNA(Pro)=>AMP+Diphosphate+L-Prolyl-tRNA(Pro)+H+) | ATP + L-proline + tRNA(Pro), cytoplasmic -> AMP + diphosphate + H+ + Pro-tRNA(Pro) | cytoplasm | - | AIM10_KLMA_80336 or KLMA_10435 | -
00692: R03662 C3 (ATP+L-Serine+tRNA(Ser)=>AMP+Diphosphate+L-Seryl-tRNA(Ser)+H+) | ATP + L-serine + tRNA(Ser), cytoplasmic -> AMP + diphosphate + H+ + Ser-tRNA(Ser) | cytoplasm | - | DIA4_KLMA_20559 or SES1_KLMA_10524 | -
00151: R03663 C3 (ATP+L-Threonine+tRNA(Thr)=>AMP+Diphosphate+L-Threonyl-tRNA(Thr)+H+) | ATP + L-threonine + tRNA(Thr), cytoplasmic -> AMP + diphosphate + H+ + Thr-tRNA(Thr) | cytoplasm | - | MST1_KLMA_10626 or THS1_KLMA_60476 | -
01186: R03905 C3 (L-Glutamyl-tRNA(Gln)+L-Glutamine+ATP+H2O=>Glutaminyl-tRNA+L-Glutamate+Orthophosphate+ADP) | ATP + H2O + L-glutamine + L-glutamyl-tRNA(Gln) -> ADP + Gln-tRNA(Gln) + L-glutamate + phosphate | cytoplasm | - | HER2_KLMA_10493 or PET112_KLMA_80375 | -
00690: R05577 C3 (tRNA(Asp)+L-Aspartate+ATP=>L-Aspartyl-tRNA(Asp)+Diphosphate+AMP) | ATP + L-aspartate + tRNA(Asp), cytoplasmic -> AMP + Asp-tRNA(Asp) + diphosphate | cytoplasm | - | DPS1_KLMA_10670 or MSD1_KLMA_10807 | -